Mureine biosynthesis in Ruminiclostridium cellulolyticum H10

Genome GCF_000022065.1 (Clostridia); 11 of 11 orthologous groups present.

- MurA, UDP-N-acetylglucosamine enolpyruvyl transferase (COG0766; EC 2.5.1.7): CCEL_RS01400 (WP_012634732.1, 420 aa), CCEL_RS10455 (WP_081436748.1, 309 aa), CCEL_RS10505 (WP_041706704.1, 128 aa), CCEL_RS16995 (WP_015926729.1, 421 aa)
  phosphoenolpyruvate + UDP-N-acetyl-alpha-D-glucosamine = UDP-N-acetyl-3-O-(1-carboxyvinyl)-alpha-D-glucosamine + phosphate
- MurB, UDP-N-acetylmuramate dehydrogenase (COG0812; 1.3.1.98): CCEL_RS11575 (WP_041706990.1, 306 aa)
  UDP-N-acetyl-alpha-D-muramate + NADP(+) = UDP-N-acetyl-3-O-(1-carboxyvinyl)-alpha-D-glucosamine + NADPH + H(+)
- MurC, UDP-N-acetylmuramate-alanine ligase (COG0773; EC 6.3.2.8): CCEL_RS15565 (WP_015926446.1, 467 aa)
  UDP-N-acetyl-alpha-D-muramate + L-alanine + ATP = UDP-N-acetyl-alpha-D-muramoyl-L-alanine + ADP + phosphate + H(+)
- MurD, UDP-N-acetylmuramoylalanine-D-glutamate ligase (COG0771; EC 6.3.2.9): CCEL_RS08705 (WP_015925192.1, 465 aa)
  UDP-N-acetyl-alpha-D-muramoyl-L-alanine + D-glutamate + ATP = UDP-N-acetyl-alpha-D-muramoyl-L-alanyl-D-glutamate + ADP + phosphate + H(+)
- MurE, UDP-N-acetylmuramyl tripeptide synthase (COG0769; EC 6.3.2.13): CCEL_RS00665 (WP_012634586.1, 893 aa), CCEL_RS02410 (WP_012634923.1, 486 aa), CCEL_RS10460 (WP_015925516.1, 467 aa)
  UDP-N-acetyl-alpha-D-muramoyl-L-alanyl-D-glutamate + meso-2,6-diaminopimelate + ATP = UDP-N-acetyl-alpha-D-muramoyl-L-alanyl-gamma-D-glutamyl-meso-2,6-diaminopimelate + ADP + phosphate + H(+)
- MurF, UDP-N-acetylmuramyl pentapeptide synthase (COG0770; EC 6.3.2.10): CCEL_RS02415 (WP_012634924.1, 459 aa)
  UDP-N-acetyl-alpha-D-muramoyl-L-alanyl-gamma-D-glutamyl-L-lysine + D-alanyl-D-alanine + ATP = UDP-N-acetyl-alpha-D-muramoyl-L-alanyl-gamma-D-glutamyl-L-lysyl-D-alanyl-D-alanine + ADP + phosphate + H(+)
- Rfe, UDP-N-acetylmuramyl pentapeptide phosphotransferase/UDP-N-acetylglucosamine-1-phosphate transferase (COG0472; EC 2.7.8.13): CCEL_RS02420 (WP_012634925.1, 327 aa)
  UDP-N-acetyl-alpha-D-muramoyl-L-alanyl-gamma-D-glutamyl-L-lysyl-D-alanyl-D-alanine + di-trans,octa-cis-undecaprenyl phosphate = Mur2Ac(oyl-L-Ala-gamma-D-Glu-L-Lys-D-Ala-D-Ala)-di-trans,octa-cis-undecaprenyl diphosphate + UMP
- MurG, UDP-N-acetylglucosamine:LPS N-acetylglucosamine transferase (COG0707; EC 2.4.1.227): CCEL_RS00180 (WP_012634489.1, 370 aa), CCEL_RS02430 (WP_012634927.1, 364 aa), CCEL_RS02445 (WP_012634930.1, 396 aa), CCEL_RS12725 (WP_015925931.1, 369 aa)
  Mur2Ac(oyl-L-Ala-gamma-D-Glu-L-Lys-D-Ala-D-Ala)-di-trans,octa-cis-undecaprenyl diphosphate + UDP-N-acetyl-alpha-D-glucosamine = beta-D-GlcNAc-(1->4)-Mur2Ac(oyl-L-Ala-gamma-D-Glu-L-Lys-D-Ala-D-Ala)-di-trans,octa-cis-undecaprenyl diphosphate + UDP + H(+)
- MurI, Glutamate racemase (COG0796; EC 5.1.1.3): CCEL_RS17060 (WP_015926742.1, 258 aa)
  L-glutamate = D-glutamate
- DdlA, D-alanine-D-alanine ligase (COG1181; EC 6.3.2.4): CCEL_RS00665 (WP_012634586.1, 893 aa), CCEL_RS01415 (WP_012634735.1, 376 aa), CCEL_RS07870 (WP_015925050.1, 328 aa)
  2 D-alanine + ATP = D-alanyl-D-alanine + ADP + phosphate + H(+)
- Alr, Alanine racemase (COG0787; EC 5.1.1.1): CCEL_RS14740 (WP_015926287.1, 389 aa)
  L-alanine = D-alanine
